A KEGG organism pathway
Organism: Comamonas sp. B21-038 (Prokaryotes > Bacteria > Betaproteobacteria > Comamonas)
The steps and any description are KEGG's general ones. This genome's genes are matched to them by orthology.
Only part of this genome's gene assignments is listed here.

[Reactions]
  L-Alanine <=> D-Alanine (R00401, EC 5.1.1.1). Catalysed by alanine racemase: alr (MJ205_20980).
  L-Aspartate <=> D-Aspartate (R00491, EC 5.1.1.13). Catalysed by aspartate racemase: MJ205_20150.
  D-Glutamine => D-Glutamate. D-Glutamine + H2O <=> D-Glutamate + Ammonia (R01579, EC 3.5.1.38). Catalysed by glutamin-(asparagin-)ase: MJ205_16925.
  D-Glutamate => UDP-N-acetylmuramoyl-L-alanyl-D-glutamate. ATP + UDP-N-acetylmuramoyl-L-alanine + D-Glutamate <=> ADP + Orthophosphate + UDP-N-acetylmuramoyl-L-alanyl-D-glutamate (R02783, EC 6.3.2.9). Catalysed by UDP-N-acetylmuramoylalanine--D-glutamate ligase: murD (MJ205_00350).
  L-Glutamate <=> D-Glutamate (R00260, EC 5.1.1.3). Catalysed by glutamate racemase: murI (MJ205_14290).
  LL-2,6-Diaminoheptanedioate <=> meso-2,6-Diaminoheptanedioate (R02735, EC 5.1.1.7). Catalysed by diaminopimelate epimerase: dapF (MJ205_00200).
  meso-2,6-Diaminoheptanedioate => L-Lysine. meso-2,6-Diaminoheptanedioate <=> L-Lysine + CO2 (R00451, EC 4.1.1.20). Catalysed by diaminopimelate decarboxylase: lysA (MJ205_15215).

Name of this pathway: D-Amino acid metabolism - Comamonas sp. B21-038
KEGG pathway comb00470
Class: Metabolism > Metabolism of other amino acids
